Protein lipoylation via endogenous pathway in Candidatus Synechococcus spongiarum LMB bulk15M

Class: Protein modification. Proteins placed by automatic annotation (unreviewed entries).

Sub-pathway: protein N(6)-(lipoyl)lysine from octanoyl-[acyl-carrier-protein]
Step 1 of 2: lipoyl(octanoyl) transferase (EC 2.3.1.181). Genes: lipB (BV61_00175, A0A1T1D455)
  octanoyl-[ACP] + L-lysyl-[protein] = N(6)-octanoyl-L-lysyl-[protein] + holo-[ACP] + H(+) [RHEA:17665]
